# Peroxisome - Amycolatopsis japonica
KEGG pathway aja04146
Organism: Amycolatopsis japonica (Prokaryotes > Bacteria > Actinomycetota > Amycolatopsis)
Derived from the reference map by orthology, which does not show that the pathway is active here.
Class: Cellular Processes > Transport and catabolism

Peroxisomes are essential organelles that play a key role in redox signalling and lipid homeostasis. They contribute to many crucial metabolic processes such as fatty acid oxidation, biosynthesis of ether lipids and free radical detoxification. The biogenesis of peroxisomes starts with the early peroxins PEX3, PEX16 and PEX19 and proceeds via several steps. The import of membrane proteins into peroxisomes needs PEX19 for recognition, targeting and insertion via docking at PEX3. Matrix proteins in the cytosol are recognized by peroxisomal targeting signals (PTS) and transported to the docking complex at the peroxisomal membrane. Peroxisomes' deficiencies lead to severe and often fatal inherited peroxisomal disorders (PD). PDs are usually classified in two groups. The first group is disorders of peroxisome biogenesis which include Zellweger syndrome, and the second group is single peroxisomal enzyme deficiencies.

[Genes]
* AJAP_26615: alpha-methylacyl-CoA racemase [K01796; EC 5.1.99.4]
* AJAP_04575: acyl-CoA oxidase [K00232; EC 1.3.3.6]
* AJAP_10505: Hypothetical protein [K01897; EC 6.2.1.3]
* bfmM (AJAP_12400): acyl-CoA ligase [K01897; EC 6.2.1.3]
* AJAP_24385: Hypothetical protein [K01897; EC 6.2.1.3]
* AJAP_26155: Hypothetical protein [K01897; EC 6.2.1.3]
* fadD15 (AJAP_26780): Long-chain-fatty-acid-CoA ligase FadD15 [K01897; EC 6.2.1.3]
* AJAP_34660: Hypothetical protein [K01897; EC 6.2.1.3]
* AJAP_37245: Hypothetical protein [K01897; EC 6.2.1.3]
* AJAP_33860: Hypothetical protein [K03426; EC 3.6.1.22]
* AJAP_30420: carnitine O-acetyltransferase [K00624; EC 2.3.1.7]
* AJAP_03035: Hypothetical protein [K00803; EC 2.5.1.26]
* AJAP_21825: Hypothetical protein [K00803; EC 2.5.1.26]
* sgaA (AJAP_22150): Serine-glyoxylate aminotransferase [K00830; EC 2.6.1.44, 2.6.1.45, 2.6.1.51]
* AJAP_25505: D-amino-acid oxidase [K00273; EC 1.4.3.3]
* icd (AJAP_35390): Isocitrate dehydrogenase [NADP] [K00031; EC 1.1.1.42]
* AJAP_34760: Hydroxymethylglutaryl-CoA lyase [K01640; EC 4.1.3.4]
* katE (AJAP_23500): Catalase HPII [K03781; EC 1.11.1.6]
* katA (AJAP_39875): Catalase [K03781; EC 1.11.1.6]
* AJAP_40360: Conserved putative secreted protein [K04565; EC 1.15.1.1]
* sodB (AJAP_02665): Superoxide dismutase [Fe] [K04564; EC 1.15.1.1]
